Chromatin organisation > post-translational histone modification > histone arginine methylation > histone methylase (PRMT4)
Arabidopsis thaliana, MapMan bin assignment (PLAZA 5.0)

Identifier: 12.3.4.2
Parent bin: Chromatin organisation > post-translational histone modification > histone arginine methylation

Genes assigned to this bin (2):
- PRMT4A (protein arginine methyltransferase 4A)
- PRMT4B (protein arginine methyltransferase 4B)
